Hydrogen sulfide biosynthesis in Hymenobacter perfusus

Class: Sulfur metabolism. Proteins placed by automatic annotation (unreviewed entries).

Sub-pathway: hydrogen sulfide from sulfite (NADPH route)
Step 1 of 1: assimilatory sulfite reductase (NADPH) (EC 1.8.1.2). Genes: cysI (EI293_11535, A0A3R9MJ86)
  hydrogen sulfide + 3 NADP(+) + 3 H2O = sulfite + 3 NADPH + 4 H(+) [RHEA:13801]
